One subsystem of EMBL GEMs Sphingobium faniae CGMCC 1 7749, a genome-scale metabolic model of Sphingobium faniae CGMCC 1 7749: 4 reactions and 5 genes.
The model file names no subsystems; reactions are grouped by the subsystem or pathway that their identifiers have in BiGG, VMH, KEGG or MetaCyc, so a group may be only a fragment of its pathway.

- ATP + L-Glutamate + Ammonium → ADP + L-Glutamine + H+ + Phosphate in the cytosol. Glutamine synthetase (EC 6.3.1.2), encoded by WP_092950901.1.
- 2-Oxoglutarate + L-Glutamine + H+ + NADPH → 2 L-Glutamate + NADP+ in the cytosol. Glutamate synthase (NADPH) (EC 1.4.1.13), encoded by WP_092952681.1 and WP_092953250.1.
- L-Glutamate + H2O + NAD+ → 2-Oxoglutarate + H+ + NADH + Ammonium in the cytosol. Glutamate dehydrogenase  NAD (EC 1.4.1.4), encoded by WP_092950747.1.
- L-Glutamate + H2O + NADP+ ⇌ 2-Oxoglutarate + H+ + NADPH + Ammonium in the cytosol. Glutamate dehydrogenase (NADP) (EC 1.4.1.4), encoded by WP_092958662.1.

Subsystem: Glutamate metabolism